Pathway: Integrated stress response (ISR) signaling pathway - Billgrantia tianxiuensis
KEGG pathway htx04156
Organism: Billgrantia tianxiuensis (Prokaryotes > Bacteria > other Gammaproteobacteria > Billgrantia)
Projected from a reference pathway through KEGG orthologs, so not all of it need apply to this organism.
Only part of this genome's gene assignments is listed here.
Class: Cellular Processes > Cell growth and death

Genes:
- dnaK (EKK97_22145): molecular chaperone DnaK [K04043]
- groL (EKK97_10140): chaperonin GroEL [K04077; EC 5.6.1.7]
- htpG (EKK97_16300): molecular chaperone HtpG [K04079]
- EKK97_18595: gamma-glutamylcyclotransferase [K07232; EC 4.3.2.7]
